A KEGG organism pathway
Organism: Echinops telfairi (small Madagascar hedgehog) (Eukaryotes > Animals > Mammals > other Eutheria)
Derived from the reference map by orthology, which does not show that the pathway is active here.

## Genes
101648514: S-phase kinase-associated protein 1-like [K03094]
SKP1 (101663453): S-phase kinase-associated protein 1 [K03094]
105978575: S-phase kinase-associated protein 1 [K03094]
CSNK2B (101657545): casein kinase II subunit beta [K03115]
MAX (101647489): protein max isoform X2 [K04453]
CREBBP (101641939): CREB-binding protein [K04498; EC 2.3.1.48]
EP300 (101647070): histone acetyltransferase p300 isoform X2 [K04498; EC 2.3.1.48]
TFDP1 (101645519): transcription factor Dp-1 [K04683]
HDAC1 (101664236): histone deacetylase 1 [K06067; EC 3.5.1.98]
HDAC2 (101664320): histone deacetylase 2 [K06067; EC 3.5.1.98]
101638777: ubiquitin-conjugating enzyme E2 D3 [K06689; EC 2.3.2.23]
UBE2D2 (101643973): ubiquitin-conjugating enzyme E2 D2 isoform X1 [K06689; EC 2.3.2.23]
UBE2D1 (101646552): ubiquitin-conjugating enzyme E2 D1 [K06689; EC 2.3.2.23]
101646607: ubiquitin-conjugating enzyme E2 D3-like [K06689; EC 2.3.2.23]
101657657: ubiquitin-conjugating enzyme E2 D2-like [K06689; EC 2.3.2.23]
101658935: ubiquitin-conjugating enzyme E2 D2-like [K06689; EC 2.3.2.23]
UBE2D3 (101662972): ubiquitin-conjugating enzyme E2 D3 [K06689; EC 2.3.2.23]
101640237: LOW QUALITY PROTEIN: ubiquitin carboxyl-terminal hydrolase BAP1-like [K08588; EC 3.4.19.12]
BAP1 (101648625): ubiquitin carboxyl-terminal hydrolase BAP1 [K08588; EC 3.4.19.12]
YY1 (101662941): transcriptional repressor protein YY1 [K09201]
YY2 (105979289): transcription factor YY2 [K09201]
E2F6 (101655380): transcription factor E2F6 [K09390]
FOXK2 (101655680): forkhead box protein K2 [K09404]
FOXK1 (101657002): forkhead box protein K1 [K09404]
OGT (101652262): UDP-N-acetylglucosamine--peptide N-acetylglucosaminyltransferase 110 kDa subunit isoform X1 [K09667; EC 2.4.1.255]
KDM2A (101651408): lysine-specific demethylase 2A isoform X1 [K10276; EC 1.14.11.27]
101654703: lysine-specific demethylase 2B [K10276; EC 1.14.11.27]
RING1 (101642177): E3 ubiquitin-protein ligase RING1 isoform X2 [K10695; EC 2.3.2.27]
RNF2 (101657007): E3 ubiquitin-protein ligase RING2 [K10695; EC 2.3.2.27]
101657915: LOW QUALITY PROTEIN: histone-binding protein RBBP4-like [K10752]
101658243: LOW QUALITY PROTEIN: histone-binding protein RBBP4-like [K10752]
RBBP4 (101663826): histone-binding protein RBBP4 [K10752]
EZH2 (101647365): histone-lysine N-methyltransferase EZH2 isoform X1 [K11430; EC 2.1.1.356]
CBX2 (101645228): chromobox protein homolog 2 [K11451]
CBX4 (101651289): E3 SUMO-protein ligase CBX4 [K11452; EC 2.3.2.-]
CBX6 (101641599): chromobox protein homolog 6 [K11453]
CBX7 (101641910): chromobox protein homolog 7 isoform X2 [K11454]
CBX8 (101651596): chromobox protein homolog 8 [K11455]
PHC1 (101646870): polyhomeotic-like protein 1 isoform X3 [K11456]
PHC2 (101657932): polyhomeotic-like protein 2 [K11457]
PHC3 (101648965): polyhomeotic-like protein 3 isoform X2 [K11458]
BMI1 (101654007): polycomb complex protein BMI-1 [K11459]
PCGF2 (101645958): polycomb group RING finger protein 2 [K11460]
SCMH1 (101663206): LOW QUALITY PROTEIN: polycomb protein SCMH1 [K11461]
EED (101656503): polycomb protein EED isoform X1 [K11462]
101662544: polycomb protein EED-like [K11462]
SUZ12 (101659316): polycomb protein SUZ12 [K11463]
SCML1 (123521740): sex comb on midleg-like protein 1 isoform X1 [K11464]
SCML2 (101658375): sex comb on midleg-like protein 2 [K11465]
PHF1 (101644926): PHD finger protein 1 isoform X1 [K11467]
YAF2 (101645975): YY1-associated factor 2 [K11468]
RYBP (101664119): RING1 and YY1-binding protein [K11469]
PCGF6 (101639833): polycomb group RING finger protein 6 [K11470]
ASXL2 (101648403): putative Polycomb group protein ASXL2 isoform X3 [K11471]
ASXL1 (101656740): polycomb group protein ASXL1 [K11471]
ASXL3 (101658975): putative Polycomb group protein ASXL3 [K11471]
JARID2 (101657168): LOW QUALITY PROTEIN: protein Jumonji [K11478]
AURKB (101661966): aurora kinase B isoform X1 [K11479; EC 2.7.11.1]
MTF2 (101663577): metal-response element-binding transcription factor 2 [K11485]
PHF19 (101650684): PHD finger protein 19 [K11486]
PCGF1 (101643333): polycomb group RING finger protein 1 [K11487]
PCGF3 (101650191): polycomb group RING finger protein 3 [K11488]
PCGF5 (101664535): polycomb group RING finger protein 5 isoform X1 [K11489]
CBX3 (101642961): chromobox protein homolog 3 isoform X1 [K11586]
101650287: chromobox protein homolog 3-like [K11586]
105978469: chromobox protein homolog 3-like [K11586]
RBBP7 (101653884): histone-binding protein RBBP7 [K11659]
DCAF7 (101657009): DDB1- and CUL4-associated factor 7 [K11805]
USP7 (101647943): ubiquitin carboxyl-terminal hydrolase 7 [K11838; EC 3.4.19.12]
USP16 (101658926): ubiquitin carboxyl-terminal hydrolase 16 isoform X1 [K11844; EC 3.4.19.12]
USP45 (115870985): ubiquitin carboxyl-terminal hydrolase 45 [K11844; EC 3.4.19.12]
TEX10 (101650990): pre-rRNA-processing protein IPI1 [K14827]
WDR5B (101641764): WD repeat-containing protein 5B [K14963]
WDR5 (101655083): WD repeat-containing protein 5 [K14963]
HCFC1 (101652914): host cell factor 1 isoform X5 [K14966]
EZH1 (101658357): histone-lysine N-methyltransferase EZH1 [K17451; EC 2.1.1.356]
AEBP2 (101646304): zinc finger protein AEBP2 [K17452]
AUTS2 (101655548): autism susceptibility gene 2 protein [K23214]
BCOR (101652777): BCL-6 corepressor isoform X3 [K23215]
MBD5 (101640167): methyl-CpG-binding domain protein 5 isoform X2 [K23219]
MGA (101640527): MAX gene-associated protein isoform X1 [K23399]
BCORL1 (101656460): BCL-6 corepressor-like protein 1 isoform X1 [K26199]
FBRS (101639963): probable fibrosin-1 [K26253]
LCOR (101649688): ligand-dependent corepressor isoform X4 [K26260]
SFMBT1 (101650501): LOW QUALITY PROTEIN: scm-like with four MBT domains protein 1 [K26269]
SFMBT2 (101653703): scm-like with four MBT domains protein 2 [K26269]
MBD6 (101651856): methyl-CpG-binding domain protein 6 isoform X2 [K26585]

The pathway described above: Polycomb repressive complex - Echinops telfairi (small Madagascar hedgehog)
KEGG pathway etf03083
Class: Genetic Information Processing > Chromosome
